DTDP-L-rhamnose biosynthesis in Flagellimonas hymeniacidonis

Class: Carbohydrate biosynthesis. Proteins placed by automatic annotation (unreviewed entries).

Member: dTDP-4-dehydrorhamnose 3,5-epimerase (EC 5.1.3.13). Genes: rfbC (FVB32_02580, A0A5C8V614)
  dTDP-4-dehydro-6-deoxy-alpha-D-glucose = dTDP-4-dehydro-beta-L-rhamnose [RHEA:16969]
Member: dTDP-4-dehydrorhamnose reductase (EC 1.1.1.133). Genes: FVB32_16535 (A0A5C8V559), rfbD (FVB32_02575, A0A5C8V7E2)
  dTDP-beta-L-rhamnose + NADP(+) = dTDP-4-dehydro-beta-L-rhamnose + NADPH + H(+) [RHEA:21796]
